External stimuli response > pathogen > pattern-triggered immunity (PTI) network
Helianthus annuus, MapMan bin assignment (PLAZA 5.0)

Identifier: 26.9.1
Parent bin: External stimuli response > pathogen
Child terms with annotated genes: External stimuli response > pathogen > pattern-triggered immunity (PTI) network > bacterial elicitor response (35); External stimuli response > pathogen > pattern-triggered immunity (PTI) network > fungal elicitor response (13); External stimuli response > pathogen > pattern-triggered immunity (PTI) network > nematode elicitor response (2)

External stimuli response > pathogen > pattern-triggered immunity (PTI) network > bacterial elicitor response (35):
HanXRQChr03g0067011, HanXRQChr04g0117751, HanXRQChr13g0418331, HanXRQChr06g0184911, HanXRQChr01g0009511, HanXRQChr02g0053451, HanXRQChr02g0052201, HanXRQChr05g0162121, HanXRQChr08g0218661, HanXRQChr10g0298851, HanXRQChr11g0320441, HanXRQChr10g0298871, HanXRQChr16g0500701, HanXRQChr12g0369601, HanXRQChr10g0298801, HanXRQChr11g0350341, HanXRQChr08g0208611, HanXRQChr12g0374801, HanXRQChr08g0220761, HanXRQChr01g0027591, HanXRQChr11g0350321, HanXRQChr05g0136061, HanXRQChr14g0428741, HanXRQChr01g0027601, HanXRQChr10g0298811,
HanXRQChr09g0248251, HanXRQChr13g0399921, HanXRQChr17g0547751, HanXRQChr14g0454521, HanXRQChr10g0278781, HanXRQChr11g0345471, HanXRQChr01g0009501, HanXRQChr05g0136071, HanXRQChr12g0371581, HanXRQChr14g0456721

External stimuli response > pathogen > pattern-triggered immunity (PTI) network > fungal elicitor response (13):
- HanXRQChr01g0006491
- HanXRQChr02g0036131
- HanXRQChr03g0073441
- HanXRQChr05g0128941
- HanXRQChr06g0174171
- HanXRQChr07g0196011
- HanXRQChr14g0460841
- HanXRQChr15g0490321
- HanXRQChr17g0537871
- HanXRQChr17g0539081
- HanXRQChr17g0550141
- HanXRQChr17g0568821
- HanXRQChr17g0568951

External stimuli response > pathogen > pattern-triggered immunity (PTI) network > nematode elicitor response (2):
HanXRQChr02g0042531, HanXRQChr16g0502551
